EMBL GEMs Nocardia inohanensis NBRC 100128: Cell Envelope Biosynthesis
Organism: Nocardia inohanensis NBRC 100128
111 reactions and 59 genes.
The model file names no subsystems; reactions are grouped by the subsystem or pathway that their identifiers have in BiGG, VMH, KEGG or MetaCyc, so a group may be only a fragment of its pathway.

- Acetoacetyl-ACP + H+ + Nicotinamide adenine dinucleotide phosphate - reduced <=> (3R)-3-Hydroxyacyl-[acyl-carrier protein] + Nicotinamide adenine dinucleotide phosphate in the cytosol. 3-oxoacyl-[acyl-carrier-protein] reductase (n-C4:0) (EC 1.1.1.100), encoded by WP_067814527.1 or WP_067818458.1 or WP_067820055.1 or WP_067829215.1 or WP_067830179.1 or WP_067830863.1.
- (3R)-3-Hydroxyacyl-[acyl-carrier protein] => But-2-enoyl-[acyl-carrier protein] + H2O in the cytosol. 3-hydroxyacyl-[acyl-carrier-protein] dehydratase (n-C4:0) (EC 4.2.1.58), encoded by WP_067822027.1 or WP_067826827.1.
- But-2-enoyl-[acyl-carrier protein] + H+ + Nicotinamide adenine dinucleotide - reduced => Butyryl-ACP (n-C4:0ACP) + Nicotinamide adenine dinucleotide in the cytosol. Enoyl-[acyl-carrier-protein] reductase (NADH) (n-C4:0) (EC 2.3.1.-), encoded by WP_067826436.1.
- Butyryl-ACP (n-C4:0ACP) + H+ + Malonyl-[acyl-carrier protein] => 3-Oxohexanoyl-[acyl-carrier protein] + Acyl carrier protein + CO2 in the cytosol. 3-oxoacyl-[acyl-carrier-protein] synthase (n-C6:0) (EC 2.3.1.86), encoded by WP_067826853.1 or WP_084524101.1.
- 3-Oxohexanoyl-[acyl-carrier protein] + H+ + Nicotinamide adenine dinucleotide phosphate - reduced <=> (R)-3-Hydroxyhexanoyl-[acyl-carrier protein] + Nicotinamide adenine dinucleotide phosphate in the cytosol. 3-oxoacyl-[acyl-carrier-protein] reductase (n-C6:0) (EC 2.3.1.86), encoded by WP_067814527.1 or WP_067818458.1 or WP_067820055.1 or WP_067829215.1 or WP_067830179.1 or WP_067830863.1.
- (R)-3-Hydroxyhexanoyl-[acyl-carrier protein] => H2O + Trans-Hex-2-enoyl-[acyl-carrier protein] in the cytosol. 3-hydroxyacyl-[acyl-carrier-protein] dehydratase (n-C6:0) (EC 4.2.1.59), encoded by WP_067822027.1 or WP_067826827.1.
- H+ + Nicotinamide adenine dinucleotide - reduced + Trans-Hex-2-enoyl-[acyl-carrier protein] => Hexanoyl-ACP (n-C6:0ACP) + Nicotinamide adenine dinucleotide in the cytosol. Enoyl-[acyl-carrier-protein] reductase (NADH) (n-C6:0) (EC 2.3.1.-), encoded by WP_067826436.1.
- H+ + Hexanoyl-ACP (n-C6:0ACP) + Malonyl-[acyl-carrier protein] => 3-Oxooctanoyl-[acyl-carrier protein] + Acyl carrier protein + CO2 in the cytosol. 3-oxoacyl-[acyl-carrier-protein] synthase (n-C8:0) (EC 2.3.1.86), encoded by WP_067826853.1 or WP_084524101.1.
- 3-Oxooctanoyl-[acyl-carrier protein] + H+ + Nicotinamide adenine dinucleotide phosphate - reduced <=> (R)-3-Hydroxyoctanoyl-[acyl-carrier protein] + Nicotinamide adenine dinucleotide phosphate in the cytosol. 3-oxoacyl-[acyl-carrier-protein] reductase (n-C8:0) (EC 2.3.1.86), encoded by WP_067814527.1 or WP_067818458.1 or WP_067820055.1 or WP_067829215.1 or WP_067830179.1 or WP_067830863.1.
- (R)-3-Hydroxyoctanoyl-[acyl-carrier protein] => H2O + Trans-Oct-2-enoyl-[acyl-carrier protein] in the cytosol. 3-hydroxyacyl-[acyl-carrier-protein] dehydratase (n-C8:0) (EC 4.2.1.59), encoded by WP_067822027.1 or WP_067826827.1.
- H+ + Nicotinamide adenine dinucleotide - reduced + Trans-Oct-2-enoyl-[acyl-carrier protein] => Nicotinamide adenine dinucleotide + Octanoyl-ACP (n-C8:0ACP) in the cytosol. Enoyl-[acyl-carrier-protein] reductase (NADH) (n-C8:0) (EC 2.3.1.-), encoded by WP_067826436.1.
- H+ + Malonyl-[acyl-carrier protein] + Octanoyl-ACP (n-C8:0ACP) => 3-Oxodecanoyl-[acyl-carrier protein] + Acyl carrier protein + CO2 in the cytosol. 3-oxoacyl-[acyl-carrier-protein] synthase (n-C10:0) (EC 2.3.1.86), encoded by WP_067826853.1 or WP_084524101.1.
- 3-Oxodecanoyl-[acyl-carrier protein] + H+ + Nicotinamide adenine dinucleotide phosphate - reduced <=> (R)-3-Hydroxydecanoyl-[acyl-carrier protein] + Nicotinamide adenine dinucleotide phosphate in the cytosol. 3-oxoacyl-[acyl-carrier-protein] reductase (n-C10:0) (EC 2.3.1.86), encoded by WP_067814527.1 or WP_067818458.1 or WP_067820055.1 or WP_067829215.1 or WP_067830179.1 or WP_067830863.1.
- (R)-3-Hydroxydecanoyl-[acyl-carrier protein] => H2O + Trans-Dec-2-enoyl-[acyl-carrier protein] in the cytosol. 3-hydroxyacyl-[acyl-carrier-protein] dehydratase (n-C10:0) (EC 4.2.1.59), encoded by WP_067822027.1 or WP_067826827.1.
- H+ + Nicotinamide adenine dinucleotide - reduced + Trans-Dec-2-enoyl-[acyl-carrier protein] => Decanoyl-ACP (n-C10:0ACP) + Nicotinamide adenine dinucleotide in the cytosol. Enoyl-[acyl-carrier-protein] reductase (NADH) (n-C10:0) (EC 2.3.1.-), encoded by WP_067826436.1.
- Decanoyl-ACP (n-C10:0ACP) + H+ + Malonyl-[acyl-carrier protein] => 3-Oxododecanoyl-[acyl-carrier protein] + Acyl carrier protein + CO2 in the cytosol. 3-oxoacyl-[acyl-carrier-protein] synthase (n-C12:0) (EC 2.3.1.86), encoded by WP_067826853.1 or WP_084524101.1.
- 3-Oxododecanoyl-[acyl-carrier protein] + H+ + Nicotinamide adenine dinucleotide phosphate - reduced <=> (R)-3-Hydroxydodecanoyl-[acyl-carrier protein] + Nicotinamide adenine dinucleotide phosphate in the cytosol. 3-oxoacyl-[acyl-carrier-protein] reductase (n-C12:0) (EC 2.3.1.86), encoded by WP_067814527.1 or WP_067818458.1 or WP_067820055.1 or WP_067829215.1 or WP_067830179.1 or WP_067830863.1.
- (R)-3-Hydroxydodecanoyl-[acyl-carrier protein] => H2O + Trans-Dodec-2-enoyl-[acyl-carrier protein] in the cytosol. 3-hydroxyacyl-[acyl-carrier-protein] dehydratase (n-C12:0) (EC 4.2.1.59), encoded by WP_067822027.1 or WP_067826827.1.
- H+ + Nicotinamide adenine dinucleotide - reduced + Trans-Dodec-2-enoyl-[acyl-carrier protein] => Dodecanoyl-ACP (n-C12:0ACP) + Nicotinamide adenine dinucleotide in the cytosol. Enoyl-[acyl-carrier-protein] reductase (NADH) (n-C12:0) (EC 2.3.1.-), encoded by WP_067826436.1.
- Dodecanoyl-ACP (n-C12:0ACP) + H+ + Malonyl-[acyl-carrier protein] => 3-Oxotetradecanoyl-[acyl-carrier protein] + Acyl carrier protein + CO2 in the cytosol. 3-oxoacyl-[acyl-carrier-protein] synthase (n-C14:0) (EC 2.3.1.86), encoded by WP_067826853.1 or WP_084524101.1.
- 3-Oxotetradecanoyl-[acyl-carrier protein] + H+ + Nicotinamide adenine dinucleotide phosphate - reduced <=> (R)-3-Hydroxytetradecanoyl-[acyl-carrier protein] + Nicotinamide adenine dinucleotide phosphate in the cytosol. 3-oxoacyl-[acyl-carrier-protein] reductase (n-C14:0) (EC 2.3.1.86), encoded by WP_067814527.1 or WP_067818458.1 or WP_067820055.1 or WP_067829215.1 or WP_067830179.1 or WP_067830863.1.
- (R)-3-Hydroxytetradecanoyl-[acyl-carrier protein] => H2O + Trans-Tetradec-2-enoyl-[acyl-carrier protein] in the cytosol. 3-hydroxyacyl-[acyl-carrier-protein] dehydratase (n-C14:0) (EC 4.2.1.59), encoded by WP_067822027.1 or WP_067826827.1.
- H+ + Nicotinamide adenine dinucleotide - reduced + Trans-Tetradec-2-enoyl-[acyl-carrier protein] => Myristoyl-ACP (n-C14:0ACP) + Nicotinamide adenine dinucleotide in the cytosol. Enoyl-[acyl-carrier-protein] reductase (NADH) (n-C14:0) (EC 2.3.1.-), encoded by WP_067826436.1.
- H+ + Malonyl-[acyl-carrier protein] + Myristoyl-ACP (n-C14:0ACP) => 3-Oxohexadecanoyl-[acyl-carrier protein] + Acyl carrier protein + CO2 in the cytosol. 3-oxoacyl-[acyl-carrier-protein] synthase (n-C16:0) (EC 2.3.1.86), encoded by WP_067826853.1 or WP_084524101.1.
- 3-Oxohexadecanoyl-[acyl-carrier protein] + H+ + Nicotinamide adenine dinucleotide phosphate - reduced <=> R-3-hydroxypalmitoyl-[acyl-carrier protein] + Nicotinamide adenine dinucleotide phosphate in the cytosol. 3-oxoacyl-[acyl-carrier-protein] reductase (n-C16:0) (EC 2.3.1.86), encoded by WP_067814527.1 or WP_067818458.1 or WP_067820055.1 or WP_067829215.1 or WP_067830179.1 or WP_067830863.1.
- R-3-hydroxypalmitoyl-[acyl-carrier protein] => H2O + Trans-Hexadec-2-enoyl-[acyl-carrier protein] in the cytosol. 3-hydroxyacyl-[acyl-carrier-protein] dehydratase (n-C16:0) (EC 4.2.1.59), encoded by WP_067822027.1 or WP_067826827.1.
- H+ + Nicotinamide adenine dinucleotide - reduced + Trans-Hexadec-2-enoyl-[acyl-carrier protein] => Nicotinamide adenine dinucleotide + Palmitoyl-ACP (n-C16:0ACP) in the cytosol. Enoyl-[acyl-carrier-protein] reductase (NADH) (n-C16:0) (EC 1.3.1.9), encoded by WP_067826436.1.
- H+ + Malonyl-[acyl-carrier protein] + Palmitoyl-ACP (n-C16:0ACP) => 3-Oxooctadecanoyl-[acyl-carrier protein] + Acyl carrier protein + CO2 in the cytosol. 3-oxoacyl-[acyl-carrier-protein] synthase (n-C18:0) (EC 2.3.1.41), encoded by WP_067826853.1 or WP_084524101.1.
- 3-Oxooctadecanoyl-[acyl-carrier protein] + H+ + Nicotinamide adenine dinucleotide phosphate - reduced <=> (R)-3-Hydroxyoctadecanoyl-[acyl-carrier protein] + Nicotinamide adenine dinucleotide phosphate in the cytosol. 3-oxoacyl-[acyl-carrier-protein] reductase (n-C18:0) (EC 1.1.1.100), encoded by WP_067814527.1 or WP_067818458.1 or WP_067820055.1 or WP_067829215.1 or WP_067830179.1 or WP_067830863.1.
- (R)-3-Hydroxyoctadecanoyl-[acyl-carrier protein] => H2O + Trans-octadec-2-enoyl-[acyl-carrier protein] in the cytosol. 3-hydroxyacyl-[acyl-carrier-protein] dehydratase (n-C18:0) (EC 4.2.1.61), encoded by WP_067822027.1 or WP_067826827.1.
- H+ + Nicotinamide adenine dinucleotide - reduced + Trans-octadec-2-enoyl-[acyl-carrier protein] => Nicotinamide adenine dinucleotide + Octadecanoyl-ACP (n-C18:0ACP) in the cytosol. Enoyl-[acyl-carrier-protein] reductase (NADH) (n-C18:0) (EC 1.3.1.9), encoded by WP_067826436.1.
- Acyl carrier protein + ATP + Tetradecanoate (n-C14:0) => AMP + Myristoyl-ACP (n-C14:0ACP) + Diphosphate in the cytosol. Acyl-[acyl-carrier-protein] synthetase (n-C14:0) (EC 6.2.1.20), encoded by WP_067825160.1 or WP_084522477.1.
- Acyl carrier protein + ATP + Tetradecenoate (n-C14:1) => AMP + Diphosphate + Cis-tetradec-7-enoyl-[acyl-carrier protein] (n-C14:1) in the cytosol. Acyl-[acyl-carrier-protein] synthetase  (n-C14:1) (EC 6.2.1.20), encoded by WP_067825160.1 or WP_084522477.1.
- H+ + Malonyl-[acyl-carrier protein] + Cis-tetradec-7-enoyl-[acyl-carrier protein] (n-C14:1) => 3-oxo-cis-palm-9-eoyl-[acyl-carrier protein] + Acyl carrier protein + CO2 in the cytosol. 3-oxoacyl-[acyl-carrier-protein] synthase (n-C16:1) (EC 2.3.1.41), encoded by WP_067826853.1 or WP_084524101.1.
- 3-oxo-cis-palm-9-eoyl-[acyl-carrier protein] + H+ + Nicotinamide adenine dinucleotide phosphate - reduced => (R)-3-hydroxy-cis-palm-9-eoyl-[acyl-carrier protein] + Nicotinamide adenine dinucleotide phosphate in the cytosol. 3-oxoacyl-[acyl-carrier-protein] reductase (n-C16:1) (EC 1.1.1.100), encoded by WP_067814527.1 or WP_067818458.1 or WP_067820055.1 or WP_067829215.1 or WP_067830179.1 or WP_067830863.1.
- (R)-3-hydroxy-cis-palm-9-eoyl-[acyl-carrier protein] => H2O + Trans-3-cis-9-palmitoleoyl-[acyl-carrier protein] in the cytosol. 3-hydroxyacyl-[acyl-carrier-protein] dehydratase (n-C16:1) (EC 4.2.1.61), encoded by WP_067822027.1 or WP_067826827.1.
- H+ + Nicotinamide adenine dinucleotide - reduced + Trans-3-cis-9-palmitoleoyl-[acyl-carrier protein] => Cis-hexadec-9-enoyl-[acyl-carrier protein] (n-C16:1) + Nicotinamide adenine dinucleotide in the cytosol. Enoyl-[acyl-carrier-protein] reductase (NADH) (n-C16:1) (EC 1.3.1.9), encoded by WP_067826436.1.
- H+ + Cis-hexadec-9-enoyl-[acyl-carrier protein] (n-C16:1) + Malonyl-[acyl-carrier protein] => 3-oxo-cis-vacc-11-enoyl-[acyl-carrier protein] + Acyl carrier protein + CO2 in the cytosol. 3-oxoacyl-[acyl-carrier-protein] synthase (n-C18:1) (EC 2.3.1.179), encoded by WP_067826853.1 or WP_084524101.1.
- 3-oxo-cis-vacc-11-enoyl-[acyl-carrier protein] + H+ + Nicotinamide adenine dinucleotide phosphate - reduced => (R)-3-hydroxy-cis-vacc-11-enoyl-[acyl-carrier protein] + Nicotinamide adenine dinucleotide phosphate in the cytosol. 3-oxoacyl-[acyl-carrier-protein] reductase (n-C18:1) (EC 1.1.1.100), encoded by WP_067814527.1 or WP_067818458.1 or WP_067820055.1 or WP_067829215.1 or WP_067830179.1 or WP_067830863.1.
- (R)-3-hydroxy-cis-vacc-11-enoyl-[acyl-carrier protein] => H2O + Trans-3-cis-11-vacceoyl-[acyl-carrier protein] in the cytosol. 3-hydroxyacyl-[acyl-carrier-protein] dehydratase (n-C18:1) (EC 4.2.1.61), encoded by WP_067822027.1 or WP_067826827.1.
- H+ + Nicotinamide adenine dinucleotide - reduced + Trans-3-cis-11-vacceoyl-[acyl-carrier protein] => Nicotinamide adenine dinucleotide + Cis-octadec-11-enoyl-[acyl-carrier protein] (n-C18:1) in the cytosol. Enoyl-[acyl-carrier-protein] reductase (NADH) (n-C18:1) (EC 1.3.1.9), encoded by WP_067826436.1.
- Acyl carrier protein + ATP + Hexadecanoate (n-C16:0) => AMP + Palmitoyl-ACP (n-C16:0ACP) + Diphosphate in the cytosol. Acyl-[acyl-carrier-protein] synthetase  (n-C16:0) (EC 6.2.1.20), encoded by WP_067825160.1 or WP_084522477.1.
- Acyl carrier protein + ATP + Hexadecenoate (n-C16:1) => AMP + Cis-hexadec-9-enoyl-[acyl-carrier protein] (n-C16:1) + Diphosphate in the cytosol. Acyl-[acyl-carrier-protein] synthetase  (n-C16:1), encoded by WP_067825160.1 or WP_084522477.1.
- Acyl carrier protein + ATP + Octadecenoate (n-C18:1) => AMP + Cis-octadec-11-enoyl-[acyl-carrier protein] (n-C18:1) + Diphosphate in the cytosol. Acyl-[acyl-carrier-protein] synthetase  (n-C18:1), encoded by WP_067825160.1 or WP_084522477.1.
- Acyl carrier protein + ATP + Octadecanoate (n-C18:0) => AMP + Octadecanoyl-ACP (n-C18:0ACP) + Diphosphate in the cytosol. Acyl-[acyl-carrier-protein] synthetase  (n-C18:0) (EC 6.2.1.20), encoded by WP_067825160.1 or WP_084522477.1.
- Acyl carrier protein + ATP + Dodecanoate (n-C12:0) => AMP + Dodecanoyl-ACP (n-C12:0ACP) + Diphosphate in the cytosol. Acyl-[acyl-carrier-protein] synthetase  (n-C12:0) (EC 6.2.1.), encoded by WP_067825160.1 or WP_084522477.1.
- Acyl carrier protein + ATP + Decanoate (n-C10:0) => AMP + Decanoyl-ACP (n-C10:0ACP) + Diphosphate in the cytosol. Acyl-[acyl-carrier-protein] synthetase  (n-C10:0) (EC 6.2.1.20), encoded by WP_067825160.1 or WP_084522477.1.
- Acyl carrier protein + ATP + Octanoate (n-C8:0) => AMP + Octanoyl-ACP (n-C8:0ACP) + Diphosphate in the cytosol. Acyl-[acyl-carrier-protein] synthetase  (n-C8:0) (EC 6.2.1.), encoded by WP_067825160.1 or WP_084522477.1.
- Trans-Dec-2-enoyl-[acyl-carrier protein] <=> Cis-dec-3-enoyl-[acyl-carrier protein] (n-C10:1) in the cytosol. Trans-2-decenoyl-ACP isomerase, encoded by WP_067822027.1 or WP_067826827.1.
- Cis-dec-3-enoyl-[acyl-carrier protein] (n-C10:1) + H+ + Malonyl-[acyl-carrier protein] => 3-oxo-cis-dodec-5-enoyl-[acyl-carrier protein] + Acyl carrier protein + CO2 in the cytosol. 3-oxoacyl-[acyl-carrier-protein] synthase (n-C12:1) (EC 2.3.1.41), encoded by WP_067826853.1 or WP_084524101.1.
- 3-oxo-cis-dodec-5-enoyl-[acyl-carrier protein] + H+ + Nicotinamide adenine dinucleotide phosphate - reduced => (R)-3-hydroxy-cis-dodec-5-enoyl-[acyl-carrier protein] + Nicotinamide adenine dinucleotide phosphate in the cytosol. 3-oxoacyl-[acyl-carrier-protein] reductase (n-C12:1) (EC 1.1.1.100), encoded by WP_067814527.1 or WP_067818458.1 or WP_067820055.1 or WP_067829215.1 or WP_067830179.1 or WP_067830863.1.
- (R)-3-hydroxy-cis-dodec-5-enoyl-[acyl-carrier protein] => H2O + Trans-3-cis-5-dodecenoyl-[acyl-carrier protein] in the cytosol. 3-hydroxyacyl-[acyl-carrier-protein] dehydratase (n-C12:1) (EC 4.2.1.61), encoded by WP_067822027.1 or WP_067826827.1.
- H+ + Nicotinamide adenine dinucleotide - reduced + Trans-3-cis-5-dodecenoyl-[acyl-carrier protein] => Cis-dodec-5-enoyl-[acyl-carrier protein] (n-C12:1) + Nicotinamide adenine dinucleotide in the cytosol. Enoyl-[acyl-carrier-protein] reductase (NADH) (n-C12:1) (EC 1.3.1.9), encoded by WP_067826436.1.
- Cis-dodec-5-enoyl-[acyl-carrier protein] (n-C12:1) + H+ + Malonyl-[acyl-carrier protein] => 3-oxo-cis-myristol-7-eoyl-[acyl-carrier protein] + Acyl carrier protein + CO2 in the cytosol. 3-oxoacyl-[acyl-carrier-protein] synthase (n-C14:1) (EC 2.3.1.41), encoded by WP_067826853.1 or WP_084524101.1.
- 3-oxo-cis-myristol-7-eoyl-[acyl-carrier protein] + H+ + Nicotinamide adenine dinucleotide phosphate - reduced => (R)-3-hydroxy-cis-myristol-7-eoyl-[acyl-carrier protein] + Nicotinamide adenine dinucleotide phosphate in the cytosol. 3-oxoacyl-[acyl-carrier-protein] reductase (n-C14:1) (EC 1.1.1.100), encoded by WP_067814527.1 or WP_067818458.1 or WP_067820055.1 or WP_067829215.1 or WP_067830179.1 or WP_067830863.1.
- (R)-3-hydroxy-cis-myristol-7-eoyl-[acyl-carrier protein] => H2O + Trans-3-cis-7-myristoleoyl-[acyl-carrier protein] in the cytosol. 3-hydroxyacyl-[acyl-carrier-protein] dehydratase (n-C14:1) (EC 4.2.1.61), encoded by WP_067822027.1 or WP_067826827.1.
- H+ + Nicotinamide adenine dinucleotide - reduced + Trans-3-cis-7-myristoleoyl-[acyl-carrier protein] => Nicotinamide adenine dinucleotide + Cis-tetradec-7-enoyl-[acyl-carrier protein] (n-C14:1) in the cytosol. Enoyl-[acyl-carrier-protein] reductase (NADH) (n-C14:1) (EC 1.3.1.9), encoded by WP_067826436.1.
- 2 D-Alanine + ATP <=> ADP + D-Alanyl-D-alanine + H+ + Phosphate in the cytosol. D-alanine-D-alanine ligase (reversible) (EC 6.3.2.4), encoded by WP_067827107.1.
- D-Alanyl-D-alanine + ATP + UDP-N-acetylmuramoyl-L-alanyl-D-gamma-glutamyl-meso-2,6-diaminopimelate => ADP + H+ + Phosphate + UDP-N-acetylmuramoyl-L-alanyl-D-glutamyl-meso-2,6-diaminopimeloyl-D-alanyl-D-alanine in the cytosol. UDP-N-acetylmuramoyl-L-alanyl-D-glutamyl-meso-2,6-diaminopimeloyl-D-alanyl-D-alanine synthetase (EC 6.3.2.10), encoded by WP_067830053.1.
- Undecaprenyl phosphate + UDP-N-acetylmuramoyl-L-alanyl-D-glutamyl-meso-2,6-diaminopimeloyl-D-alanyl-D-alanine => Undecaprenyl-diphospho-N-acetylmuramoyl-L-alanyl-D-glutamyl-meso-2,6-diaminopimeloyl-D-alanyl-D-alanine + UMP in the cytosol. Phospho-N-acetylmuramoyl-pentapeptide-transferase (meso-2,6-diaminopimelate) (EC 2.7.8.13), encoded by WP_067717361.1.
- UDP-N-acetyl-D-glucosamine + Undecaprenyl-diphospho-N-acetylmuramoyl-L-alanyl-D-glutamyl-meso-2,6-diaminopimeloyl-D-alanyl-D-alanine => H+ + Undecaprenyl-diphospho-N-acetylmuramoyl-(N-acetylglucosamine)-L-ala-D-glu-meso-2,6-diaminopimeloyl-D-ala-D-ala + UDP in the cytosol. UDP-N-acetylglucosamine-N-acetylmuramyl-(pentapeptide)pyrophosphoryl-undecaprenol N-acetylglucosamine transferase (EC 2.4.1.227), encoded by WP_067824010.1 or WP_067830394.1.
- Ethanolamine => Acetaldehyde + Ammonium in the cytosol. Ethanolamine ammonia-lyase (EC 4.3.1.7), encoded by WP_067813414.1 and WP_084522649.1.
- ATP [cytosol] + Coenzyme A [cytosol] + Decanoate (n-C10:0) [periplasm] + H+ [periplasm] => AMP [cytosol] + Decanoyl-CoA (n-C10:0CoA) [cytosol] + H+ [cytosol] + Diphosphate [cytosol]. Fatty-acid-CoA ligase (decanoate transport via vectoral Co-A coupling), encoded by WP_067813226.1 or WP_067816344.1 or WP_067819521.1 or WP_067824390.1 or WP_067824660.1 or WP_067824794.1 or WP_067824842.1 or WP_067830173.1 or WP_084522752.1.
- Decanoyl-CoA (n-C10:0CoA) + H2O => Coenzyme A + Decanoate (n-C10:0) + H+ in the cytosol. Fatty-acid-CoA thioesterase (decanoate) (EC 3.1.2.2), encoded by WP_084522420.1.
- ATP [cytosol] + Coenzyme A [cytosol] + Dodecanoate (n-C12:0) [periplasm] + H+ [periplasm] => AMP [cytosol] + Dodecanoyl-CoA (n-C12:0CoA) [cytosol] + H+ [cytosol] + Diphosphate [cytosol]. Fatty-acid-CoA ligase (dodecanoate transport via vectoral Co-A coupling), encoded by WP_067813226.1 or WP_067816344.1 or WP_067819521.1 or WP_067824390.1 or WP_067824660.1 or WP_067824794.1 or WP_067824842.1 or WP_067830173.1 or WP_084522752.1.
- Dodecanoyl-CoA (n-C12:0CoA) + H2O => Coenzyme A + Dodecanoate (n-C12:0) + H+ in the cytosol. Fatty-acid-CoA thioesterase (dodecanoate) (EC 3.1.2.2), encoded by WP_084522420.1.
- ATP [cytosol] + Coenzyme A [cytosol] + H+ [periplasm] + Tetradecanoate (n-C14:0) [periplasm] => AMP [cytosol] + H+ [cytosol] + Diphosphate [cytosol] + Tetradecanoyl-CoA (n-C14:0CoA) [cytosol]. Fatty-acid-CoA ligase (tetradecanoate transport via vectoral Co-A coupling), encoded by WP_067813226.1 or WP_067816344.1 or WP_067819521.1 or WP_067824390.1 or WP_067824660.1 or WP_067824794.1 or WP_067824842.1 or WP_067830173.1 or WP_084522752.1.
- H2O + Tetradecanoyl-CoA (n-C14:0CoA) => Coenzyme A + H+ + Tetradecanoate (n-C14:0) in the cytosol. Fatty-acid-CoA thioesterase (tetradecanoate) (EC 3.1.2.2), encoded by WP_067829828.1 or WP_084522420.1.
- ATP [cytosol] + Coenzyme A [cytosol] + H+ [periplasm] + Tetradecenoate (n-C14:1) [periplasm] => AMP [cytosol] + H+ [cytosol] + Diphosphate [cytosol] + Tetradecenoyl-CoA (n-C14:1CoA) [cytosol]. Fatty-acid-CoA ligase (tetradecenoate transport via vectoral Co-A coupling), encoded by WP_067813226.1 or WP_067819521.1 or WP_067824390.1 or WP_067824660.1 or WP_067824794.1 or WP_067824842.1 or WP_067830173.1.
- H2O + Tetradecenoyl-CoA (n-C14:1CoA) => Coenzyme A + H+ + Tetradecenoate (n-C14:1) in the cytosol. Fatty-acid-CoA thioesterase (tetradecenoate), encoded by WP_084522420.1.
- ATP [cytosol] + Coenzyme A [cytosol] + H+ [periplasm] + Hexadecanoate (n-C16:0) [periplasm] => AMP [cytosol] + H+ [cytosol] + Palmitoyl-CoA (n-C16:0CoA) [cytosol] + Diphosphate [cytosol]. Fatty-acid-CoA ligase (hexadecanoate transport via vectoral Co-A coupling), encoded by WP_067813226.1 or WP_067816344.1 or WP_067819521.1 or WP_067824390.1 or WP_067824660.1 or WP_067824794.1 or WP_067824842.1 or WP_067830173.1 or WP_084522752.1.
- H2O + Palmitoyl-CoA (n-C16:0CoA) => Coenzyme A + H+ + Hexadecanoate (n-C16:0) in the cytosol. Fatty-acid-CoA thioesterase (hexadecanoate) (EC 3.1.2.22), encoded by WP_067829828.1 or WP_084522420.1.
- ATP [cytosol] + Coenzyme A [cytosol] + H+ [periplasm] + Hexadecenoate (n-C16:1) [periplasm] => AMP [cytosol] + H+ [cytosol] + Hexadecenoyl-CoA (n-C16:1CoA) [cytosol] + Diphosphate [cytosol]. Fatty-acid-CoA ligase (hexadecenoate transport via vectoral Co-A coupling), encoded by WP_067813226.1 or WP_067819521.1 or WP_067824390.1 or WP_067824660.1 or WP_067824794.1 or WP_067824842.1 or WP_067830173.1.
- H2O + Hexadecenoyl-CoA (n-C16:1CoA) => Coenzyme A + H+ + Hexadecenoate (n-C16:1) in the cytosol. Fatty-acid-CoA thioesterase (hexadecenoate), encoded by WP_084522420.1.
- ATP [cytosol] + Coenzyme A [cytosol] + H+ [periplasm] + Octadecanoate (n-C18:0) [periplasm] => AMP [cytosol] + H+ [cytosol] + Diphosphate [cytosol] + Stearoyl-CoA (n-C18:0CoA) [cytosol]. Fatty-acid-CoA ligase (octadecanoate transport via vectoral Co-A coupling), encoded by WP_067813226.1 or WP_067819521.1 or WP_067824390.1 or WP_067824660.1 or WP_067824794.1 or WP_067824842.1 or WP_067830173.1.
- H2O + Stearoyl-CoA (n-C18:0CoA) => Coenzyme A + H+ + Octadecanoate (n-C18:0) in the cytosol. Fatty-acid-CoA thioesterase (octadecanoate) (EC 3.1.2.2), encoded by WP_067829828.1 or WP_084522420.1.
- ATP [cytosol] + Coenzyme A [cytosol] + H+ [periplasm] + Octadecenoate (n-C18:1) [periplasm] => AMP [cytosol] + H+ [cytosol] + Octadecenoyl-CoA (n-C18:1CoA) [cytosol] + Diphosphate [cytosol]. Fatty-acid-CoA ligase (octadecenoate transport via vectoral Co-A coupling), encoded by WP_067813226.1 or WP_067819521.1 or WP_067824390.1 or WP_067824660.1 or WP_067824794.1 or WP_067824842.1 or WP_067830173.1.
- H2O + Octadecenoyl-CoA (n-C18:1CoA) => Coenzyme A + H+ + Octadecenoate (n-C18:1) in the cytosol. Fatty-acid-CoA thioesterase (octadecenoate), encoded by WP_084522420.1.
- ATP [cytosol] + Coenzyme A [cytosol] + H+ [periplasm] + Hexanoate (n-C6:0) [periplasm] => AMP [cytosol] + H+ [cytosol] + Hexanoyl-CoA (n-C6:0CoA) [cytosol] + Diphosphate [cytosol]. Fatty-acid-CoA ligase (hexanoate transport via vectoral Co-A coupling), encoded by WP_067813226.1 or WP_067816344.1 or WP_067819521.1 or WP_067824390.1 or WP_067824660.1 or WP_067824794.1 or WP_067824842.1 or WP_067830173.1 or WP_084522752.1.
- H2O + Hexanoyl-CoA (n-C6:0CoA) => Coenzyme A + H+ + Hexanoate (n-C6:0) in the cytosol. Fatty-acid-CoA thioesterase (hexanoate), encoded by WP_084522420.1.
- ATP [cytosol] + Coenzyme A [cytosol] + H+ [periplasm] + Octanoate (n-C8:0) [periplasm] => AMP [cytosol] + H+ [cytosol] + Octanoyl-CoA (n-C8:0CoA) [cytosol] + Diphosphate [cytosol]. Fatty-acid-CoA ligase (octanoate transport via vectoral Co-A coupling), encoded by WP_067813226.1 or WP_067816344.1 or WP_067819521.1 or WP_067824390.1 or WP_067824660.1 or WP_067824794.1 or WP_067824842.1 or WP_067830173.1 or WP_084522752.1.
- H2O + Octanoyl-CoA (n-C8:0CoA) => Coenzyme A + H+ + Octanoate (n-C8:0) in the cytosol. Fatty-acid-CoA thioesterase (octanoate), encoded by WP_084522420.1.
- Acetyl-CoA + D-Glucosamine 1-phosphate => N-Acetyl-D-glucosamine 1-phosphate + Coenzyme A + H+ in the cytosol. Glucosamine-1-phosphate N-acetyltransferase (EC 2.3.1.157), encoded by WP_067816713.1.
- N-Acetyl-D-glucosamine 1-phosphate + H+ + UTP => Diphosphate + UDP-N-acetyl-D-glucosamine in the cytosol. UDP-N-acetylglucosamine diphosphorylase (EC 2.7.7.23), encoded by WP_067816713.1.
- Phosphoenolpyruvate + UDP-N-acetyl-D-glucosamine => Phosphate + UDP-N-acetyl-3-O-(1-carboxyvinyl)-D-glucosamine in the cytosol. UDP-N-acetylglucosamine 1-carboxyvinyltransferase (EC 2.5.1.7), encoded by WP_067818269.1.
- H+ + Nicotinamide adenine dinucleotide phosphate - reduced + UDP-N-acetyl-3-O-(1-carboxyvinyl)-D-glucosamine => Nicotinamide adenine dinucleotide phosphate + UDP-N-acetylmuramate in the cytosol. UDP-N-acetylenolpyruvoylglucosamine reductase (EC 1.3.1.98), encoded by WP_084522750.1.
- L-Alanine + ATP + UDP-N-acetylmuramate => ADP + H+ + Phosphate + UDP-N-acetylmuramoyl-L-alanine in the cytosol. UDP-N-acetylmuramoyl-L-alanine synthetase (EC 6.3.2.8), encoded by WP_067830047.1.
- ATP + D-Glutamate + UDP-N-acetylmuramoyl-L-alanine => ADP + H+ + Phosphate + UDP-N-acetylmuramoyl-L-alanyl-D-glutamate in the cytosol. UDP-N-acetylmuramoyl-L-alanyl-D-glutamate synthetase (EC 6.3.2.9), encoded by WP_067830050.1.
- Meso-2,6-Diaminoheptanedioate + ATP + UDP-N-acetylmuramoyl-L-alanyl-D-glutamate => ADP + H+ + Phosphate + UDP-N-acetylmuramoyl-L-alanyl-D-gamma-glutamyl-meso-2,6-diaminopimelate in the cytosol. UDP-N-acetylmuramoyl-L-alanyl-D-glutamyl-meso-2,6-diaminopimelate synthetase (EC 6.3.2.13), encoded by WP_067825560.1 or WP_067830056.1.
- CTP + D-Glucose 1-phosphate + H+ <=> Diphosphate + CDP-glucose in the cytosol. Alpha-D-glucose cytidylyltransferase (EC 2.7.7.33), encoded by WP_067824448.1.
- CDP-glucose => H2O + CDP-4-dehydro-6-deoxy-D-glucose in the cytosol. CDP glucose 4 6 dehydratase (EC 4.2.1.45), no gene assigned.
- H+ + Nicotinamide adenine dinucleotide - reduced + CDP-4-dehydro-6-deoxy-D-glucose => H2O + Nicotinamide adenine dinucleotide + CDP-4-dehydro-3-6-dideoxy-D-glucose in the cytosol. CDP 4 dehydro 6 deoxyglucose reductase, no gene assigned.
- H+ + Nicotinamide adenine dinucleotide - reduced + CDP-4-dehydro-3-6-dideoxy-D-glucose => Nicotinamide adenine dinucleotide + CDP-abequose in the cytosol. CDP abequose synthase, no gene assigned.
- CDP-abequose + Undecaprenyl diphosphate galactose-rhamnose-mannose => CDP + H+ + Undecaprenyl diphosphate galactose-rhamnose-mannose-abequose in the cytosol. Abequosyl transferase, no gene assigned.
- Acetyl-CoA + Undecaprenyl diphosphate galactose-rhamnose-mannose-abequose => Coenzyme A + Undecaprenyl diphosphate galactose-rhamnose-mannose-abequose-acetyl in the cytosol. O-antigen Acetyl-Transferase, no gene assigned.
- DTTP + D-Glucose 1-phosphate + H+ => DTDPglucose + Diphosphate in the cytosol. Glucose-1-phosphate thymidylyltransferase (EC 2.7.7.24), encoded by WP_067824448.1 or WP_067825764.1.
- DTDPglucose => DTDP-4-dehydro-6-deoxy-D-glucose + H2O in the cytosol. DTDPglucose 4,6-dehydratase (EC 4.2.1.46), encoded by WP_067824891.1 or WP_067825732.1 or WP_067825758.1.
- DTDP-4-dehydro-6-deoxy-D-glucose => DTDP-4-dehydro-6-deoxy-L-mannose in the cytosol. DTDP-4-dehydrorhamnose 3,5-epimerase (EC 5.1.3.13), encoded by WP_067824452.1 or WP_067825766.1.
- DTDP-4-dehydro-6-deoxy-L-mannose + H+ + Nicotinamide adenine dinucleotide phosphate - reduced => DTDP-L-rhamnose + Nicotinamide adenine dinucleotide phosphate in the cytosol. DTDP-4-dehydrorhamnose reductase (EC 1.1.1.133), encoded by WP_084522884.1.
- DTDP-L-rhamnose + Undecaprenyl diphosphate galactose => DTDP + H+ + Undecaprenyl diphosphate galactose-rhamnose in the cytosol. Rhamnosyl transferase, no gene assigned.
- GDP-D-mannose + Undecaprenyl diphosphate galactose-rhamnose => GDP + H+ + Undecaprenyl diphosphate galactose-rhamnose-mannose in the cytosol. Mannosyl transferase, no gene assigned.
- D-Glucose 1-phosphate + H+ + UTP => Diphosphate + UDPglucose in the cytosol. UTP-glucose-1-phosphate uridylyltransferase (irreversible) (EC 2.7.7.9), encoded by WP_067817958.1 or WP_067829996.1.
- H2O + 2 Nicotinamide adenine dinucleotide + UDPglucose => 3 H+ + 2 Nicotinamide adenine dinucleotide - reduced + UDP-D-glucuronate in the cytosol. UDPglucose 6-dehydrogenase (EC 1.1.1.22), encoded by WP_067828503.1.
- D-Fructose 6-phosphate + L-Glutamine => D-Glucosamine 6-phosphate + L-Glutamate in the cytosol. Glutamine-fructose-6-phosphate transaminase (EC 2.6.1.16), encoded by WP_067818867.1 or WP_067826047.1 or WP_067826093.1 or WP_067828326.1.
- D-Glutamate <=> L-Glutamate in the cytosol. Glutamate racemase (EC 5.1.1.3), encoded by WP_067816122.1.
- H2O + 1D-myo-Inositol 1-phosphate => Myo-Inositol + Phosphate in the cytosol. Myo-inositol 1-phosphatase (EC 3.1.3.25), encoded by WP_067813472.1 or WP_067829437.1.
- H2O + Undecaprenyl diphosphate => H+ + Phosphate + Undecaprenyl phosphate in the cytosol. Undecaprenyl-diphosphatase, encoded by WP_067824866.1 or WP_084523355.1.
- 2 H+ + Undecaprenyl phosphate + UDPgalactose => UMP + Undecaprenyl diphosphate galactose in the cytosol. Undecaprenol-phosphate galactosephosphotransferase, no gene assigned.
- H2O + Undecaprenyl diphosphate => H+ + Phosphate + Undecaprenyl phosphate in the extracellular space. Undecaprenyl-diphosphatase (periplasm), encoded by WP_067824866.1.
- GDP-D-mannose + H2O => GMP + 2 H+ + D-Mannose 1-phosphate in the cytosol. GDP-mannose phyrophosphatase (EC 3.6.1.21), no gene assigned.
- GDP + H+ + D-Mannose 1-phosphate => GDP-D-mannose + Phosphate in the cytosol. Mannose-1-phosphate guanylyltransferase (GDP) (EC 2.7.7.22), encoded by WP_067817396.1.